Organism: Streptococcus danieliae. Proteins placed by automatic annotation (unreviewed entries).

Sub-pathway: D-glyceraldehyde 3-phosphate and glycerone phosphate from D-tagatose 6-phosphate
Step 1 of 2: tagatose-6-phosphate kinase (EC 2.7.1.144). Genes: pfkB (HZY93_01165, A0A7Z0RQE7)
  D-tagatofuranose 6-phosphate + ATP = D-tagatofuranose 1,6-bisphosphate + ADP + H(+) [RHEA:12420]

Pathway: D-tagatose 6-phosphate degradation (carbohydrate metabolism) in Streptococcus danieliae.
